One subsystem of EMBL GEMs Acidihalobacter prosperus V6, a genome-scale metabolic model of Acidihalobacter prosperus V6: 51 reactions and 27 genes.
The model file names no subsystems; reactions are grouped by the subsystem or pathway that their identifiers have in BiGG, VMH, KEGG or MetaCyc, so a group may be only a fragment of its pathway.

reaction | equation | compartment | EC | gene rule | PMID
3-deoxy -D-manno-octulosonic -acid 8-phosphate synthase | D-Arabinose 5-phosphate + H2O + Phosphoenolpyruvate -> 3-Deoxy-D-manno-octulosonate 8-phosphate + Phosphate | cytosol | 2.5.1.55 | WP_070072471.1 | -
3-deoxy-manno-octulosonate-8-phosphatase | H2O + 3-Deoxy-D-manno-octulosonate 8-phosphate -> 3-Deoxy-D-manno-2-octulosonate + Phosphate | cytosol | 3.1.3.45 | WP_070073476.1 | -
3-deoxy-manno-octulosonate cytidylyltransferase | CTP + 3-Deoxy-D-manno-2-octulosonate -> CMP-3-deoxy-D-manno-octulosonate + Diphosphate | cytosol | 2.7.7.38 | WP_070072612.1 | -
3-deoxy-D-manno-octulosonic acid transferase | CMP-3-deoxy-D-manno-octulosonate + 2,3,2'3'-Tetrakis(beta-hydroxymyristoyl)-D-glucosaminyl-1,6-beta-D-glucosamine 1,4'-bisphosphate -> CMP + H+ + KDO-lipid IV(A) | cytosol | 2.4.99.12 | WP_070071783.1 | -
3-deoxy-D-manno-octulosonic acid transferase | CMP-3-deoxy-D-manno-octulosonate + KDO-lipid IV(A) -> CMP + H+ + KDO(2)-lipid IV(A) | cytosol | 2.4.99.13 | WP_070071783.1 | -
Endotoxin Synthesis (lauroyl transferase) | Dodecanoyl-ACP (n-C12:0ACP) + KDO(2)-lipid IV(A) -> Acyl carrier protein + KDO(2)-lipid IV(A) with laurate | cytosol | 2.3.1.241 | WP_083250590.1 | -
UDP-N-acetylglucosamine acyltransferase | (R)-3-Hydroxytetradecanoyl-[acyl-carrier protein] + UDP-N-acetyl-D-glucosamine <-> Acyl carrier protein + UDP-3-O-(3-hydroxytetradecanoyl)-N-acetylglucosamine | cytosol | 2.3.1.129 | WP_070072318.1 or (WP_038086394.1 and WP_070072318.1) | -
UDP-3-O-acetylglucosamine deacetylase | H2O + UDP-3-O-(3-hydroxytetradecanoyl)-N-acetylglucosamine -> Acetate + UDP-3-O-(3-hydroxytetradecanoyl)-D-glucosamine | cytosol | 3.5.1.108 | WP_070073440.1 | -
UDP-3-O-(3-hydroxymyristoyl)glucosamine acyltransferase | (R)-3-Hydroxytetradecanoyl-[acyl-carrier protein] + UDP-3-O-(3-hydroxytetradecanoyl)-D-glucosamine -> Acyl carrier protein + H+ + UDP-2,3-bis(3-hydroxytetradecanoyl)glucosamine | cytosol | 2.3.1.191 | WP_083250686.1 | -
Lipid A disaccaride synthase | 2,3-Bis(3-hydroxytetradecanoyl)-beta-D-glucosaminyl 1-phosphate + UDP-2,3-bis(3-hydroxytetradecanoyl)glucosamine -> H+ + Lipid A Disaccharide + UDP | cytosol | 2.4.1.182 | WP_070072319.1 | -
Tetraacyldisaccharide 4'kinase | ATP + Lipid A Disaccharide -> ADP + H+ + 2,3,2'3'-Tetrakis(beta-hydroxymyristoyl)-D-glucosaminyl-1,6-beta-D-glucosamine 1,4'-bisphosphate | cytosol | 2.7.1.130 | WP_070072614.1 | -
UDP-sugar hydrolase | H2O + UDP-2,3-bis(3-hydroxytetradecanoyl)glucosamine -> 2 H+ + 2,3-Bis(3-hydroxytetradecanoyl)-beta-D-glucosaminyl 1-phosphate + UMP | cytosol | 3.6.1.54 | WP_070071891.1 or WP_070072909.1 | -
Endotoxin Synthesis (myristoyl transferase) | KDO(2)-lipid IV(A) with laurate + Myristoyl-ACP (n-C14:0ACP) -> Acyl carrier protein + KDO(2)-lipid (A) | cytosol | 2.3.1.243 | WP_070072554.1 or WP_070073716.1 | -
Heptosyltransferase I (LPS core synthesis) | ADP-L-glycero-D-manno-heptose + KDO(2)-lipid (A) -> ADP + H+ + Heptosyl-kdo2-lipidA | cytosol | 2.4 | WP_070071772.1 | -
Heptosyltransferase II (LPS core synthesis) | ADP-L-glycero-D-manno-heptose + Heptosyl-kdo2-lipidA -> ADP + H+ + Heptosyl-heptosyl-kdo2-lipidA | cytosol | 2 | WP_070071771.1 or WP_083250589.1 | -
Glucosyltransferase (LPS core synthesis) (glucosyl-(1->4Hep1)-heptosyl-(1->3)-heptosyl-(1->5)-kdo2-lipidA) | Heptosyl-heptosyl-kdo2-lipidA + UDPglucose -> H+ + UDP + Glucosyl-heptosyl-heptosyl-kdo2-lipidA | cytosol | - | WP_070071773.1 | -
Heptosyltransferase (LPS core synthesis) (heptosyl-(1->3Hep2)-glucosyl-(1->4Hep1)-heptosyl-(1->3)-heptosyl-(1->5)-kdo2-lipidA) | ADP-L-glycero-D-manno-heptose + Glucosyl-heptosyl-heptosyl-kdo2-lipidA -> ADP + H+ + Heptosyl-glucosyl-heptosyl-heptosyl-kdo2-lipidA | cytosol | - | - | -
Geobacter metallireucens modelified lipid A transport via ABC system (periplasm) | ATP [cytosol] + H2O [cytosol] + Heptosyl-glucosyl-heptosyl-heptosyl-kdo2-lipidA [cytosol] -> ADP [cytosol] + H+ [cytosol] + Phosphate [cytosol] + Heptosyl-glucosyl-heptosyl-heptosyl-kdo2-lipidA [periplasm] | several | - | WP_070072711.1 | -
4-amino-4-deoxy-L-arabinotransferase (LPS lipid A modification, periplasmic face of membrane)) | Undecaprenyl phosphate-4-amino-4-deoxy-L-arabinose + Heptosyl-glucosyl-heptosyl-heptosyl-kdo2-lipidA -> Undecaprenyl phosphate + 4-Amino-4-deoxy-L-arabinose modified core oligosaccharide lipid A (G. metallireducens, variant 1) | periplasm | - | - | -
G. metallireducens core lipid A transport via ABC system (periplasm to extracellular) | ATP [cytosol] + H2O [cytosol] + 4-Amino-4-deoxy-L-arabinose modified core oligosaccharide lipid A (G. metallireducens, variant 1) [periplasm] -> ADP [cytosol] + H+ [cytosol] + Phosphate [cytosol] + 4-Amino-4-deoxy-L-arabinose modified core oligosaccharide lipid A (G. metallireducens, variant 1) [extracellular space] | several | - | - | -
Undecaprenyl phosphate transport (cytoplasm to periplasm) | Undecaprenyl phosphate [periplasm] -> Undecaprenyl phosphate [cytosol] | several | - | - | -
Galactosyltransferase LPS O antigen biosynthesis | Undecaprenyl phosphate + UDPgalactose -> UMP + Undecaprenyl-diphosphate-galactose | cytosol | - | - | -
Rhamnosyl transferase LPS O antigen biosynthesis | DTDP-L-rhamnose + Undecaprenyl-diphosphate-galactose -> DTDP + H+ + Undecaprenyl-diphosphate-galactose-rhamnose | cytosol | - | - | -
Mannosyl transferase LPS O antigen biosynthesis | GDP-D-mannose + Undecaprenyl-diphosphate-galactose-rhamnose -> GDP + H+ + Undecaprenyl-diphosphate-galactose-rhamnose-mannose | cytosol | - | - | -
Abequosyl transferase LPS O antigen biosynthesis | Undecaprenyl-diphosphate-galactose-rhamnose-mannose + CDP-abequose -> CDP + H+ + Undecaprenyl diphosphate galactose-rhamnose-mannose-abequose | cytosol | - | - | -
LPS heptose kinase I (LPS core synthesis) | ATP + Heptosyl-heptosyl-kdo2-lipidA -> ADP + H+ + Phospho-heptosyl-heptosyl-kdo2-lipidA | cytosol | - | - | -
Heptosyltransferase III (LPS core synthesis) | ADP-L-glycero-D-manno-heptose + Phospho-heptosyl-heptosyl-kdo2-lipidA -> ADP + H+ + Heptosyl-phospho-heptosyl-heptosyl-kdo2-lipidA | cytosol | - | WP_070071780.1 | -
LPS heptose kinase II (LPS core synthesis) | ATP + Heptosyl-phospho-heptosyl-heptosyl-kdo2-lipidA -> ADP + H+ + Phospho-heptosyl-phospho-heptosyl-heptosyl-kdo2-lipidA | cytosol | - | - | -
3-deoxy-D-manno-octulosonic acid transferase III (LPS core biosynthesis) | CMP-3-deoxy-D-manno-octulosonate + Phospho-heptosyl-phospho-heptosyl-heptosyl-kdo2-lipidA -> CMP + H+ + Kdo-phospho-heptosyl-phospho-heptosyl-heptosyl-kdo2-lipidA | cytosol | - | - | -
Rhamnosyltransferase I (LPS core biosynthesis) | DTDP-L-rhamnose + Kdo-phospho-heptosyl-phospho-heptosyl-heptosyl-kdo2-lipidA -> DTDP + H+ + Inner core oligosaccharide lipid A (E coli) | cytosol | - | - | -
Glucosyltransferase I (LPS core synthesis) | Inner core oligosaccharide lipid A (E coli) + UDPglucose -> Glucosyl-inner core oligosaccharide lipid A + H+ + UDP | cytosol | - | WP_070072940.1 | -
Galactosyltransferase I (LPS core synthesis) | Glucosyl-inner core oligosaccharide lipid A + UDPglucose -> Galactosyl-glucosyl-inner core oligosaccharide lipid A + H+ + UDP | cytosol | - | - | -
Glucosyltransferase II (LPS core synthesis) | Galactosyl-glucosyl-inner core oligosaccharide lipid A + UDPglucose -> Glucosyl-galactosyl-glucosyl-inner core oligosaccharide lipid A + H+ + UDP | cytosol | - | - | -
Glucosyltransferase III (LPS core synthesis) | Glucosyl-galactosyl-glucosyl-inner core oligosaccharide lipid A + UDPglucose -> Glucosyl-glucosyl-galactosyl-glucosyl-inner core oligosaccharide lipid A + H+ + UDP | cytosol | - | - | -
Heptosyltransferase IV (LPS core synthesis) | ADP-L-glycero-D-manno-heptose + Glucosyl-glucosyl-galactosyl-glucosyl-inner core oligosaccharide lipid A -> ADP + Core oligosaccharide lipid A + H+ | cytosol | 2.4.1.56 | - | -
Core oligosaccharide lipid A transport via ABC system (periplasm) | ATP [cytosol] + Core oligosaccharide lipid A [cytosol] + H2O [cytosol] -> ADP [cytosol] + H+ [cytosol] + Phosphate [cytosol] + Core oligosaccharide lipid A [periplasm] | several | - | WP_070072616.1 | -
Core oligosaccharide lipid A transport via vector (periplasm to extracellular) | Core oligosaccharide lipid A [periplasm] -> Core oligosaccharide lipid A [extracellular space] | several | - | - | -
Lipid A transport via ABC system (periplasm) | ATP [cytosol] + H2O [cytosol] + KDO(2)-lipid (A) [cytosol] -> ADP [cytosol] + H+ [cytosol] + Phosphate [cytosol] + KDO(2)-lipid (A) [periplasm] | several | - | WP_070072616.1 or WP_070072711.1 | -
Lipid A transport via vector (periplasm to extracellular) | KDO(2)-lipid (A) [periplasm] -> KDO(2)-lipid (A) [extracellular space] | several | - | - | -
Endotoxin Synthesis (palmitoleoyl ACP) | Cis-hexadec-9-enoyl-[acyl-carrier protein] (n-C16:1) + KDO(2)-lipid IV(A) -> Acyl carrier protein + KDO(2)-lipid IV(A) with palmitoleoyl | cytosol | - | WP_083250590.1 | -
Endotoxin Synthesis (myristoyl transferase) | KDO(2)-lipid IV(A) with palmitoleoyl + Myristoyl-ACP (n-C14:0ACP) -> Acyl carrier protein + Cold adapted KDO(2)-lipid (A) | cytosol | - | WP_070072554.1 or WP_070073716.1 | -
Lipid (cold) A transport via ABC system (periplasm) | ATP [cytosol] + H2O [cytosol] + Cold adapted KDO(2)-lipid (A) [cytosol] -> ADP [cytosol] + H+ [cytosol] + Phosphate [cytosol] + Cold adapted KDO(2)-lipid (A) [periplasm] | several | - | WP_070072616.1 | -
Cold lipid A transport via vector (periplasm to extracellular) | Cold adapted KDO(2)-lipid (A) [periplasm] -> Cold adapted KDO(2)-lipid (A) [extracellular space] | several | - | - | -
Sedoheptulose 7-phosphate isomerase | Sedoheptulose 7-phosphate -> D-Glycero-D-manno-heptose 7-phosphate | cytosol | 5.3.1.28 | WP_070073458.1 | -
D-glycero-D-manno-heptose 7-phosphate kinase | ATP + D-Glycero-D-manno-heptose 7-phosphate -> ADP + D-Glycero-D-manno-heptose 1,7-bisphosphate + H+ | cytosol | - | WP_070071781.1 | -
D-glycero-D-manno-heptose 1,7-bisphosphate phosphatase | D-Glycero-D-manno-heptose 1,7-bisphosphate + H2O -> D-Glycero-D-manno-heptose 1-phosphate + Phosphate | cytosol | - | - | -
D-glycero-D-manno-hepose 1-phosphate adenyltransferase | ATP + D-Glycero-D-manno-heptose 1-phosphate + H+ -> ADP-D-glycero-D-manno-heptose + Diphosphate | cytosol | 2.7.7.70 | WP_070071781.1 | -
ADP-D-glycero-D-manno-heptose epimerase | ADP-D-glycero-D-manno-heptose -> ADP-L-glycero-D-manno-heptose | cytosol | 5.1.3.20 | WP_070071782.1 or WP_070073016.1 | -
UDP-glucuronate C-4'' decarboxylase | NAD+ + UDP-D-glucuronate -> CO2 + NADH + UDP-4-keto-pyranose | cytosol | 1.1.1.305 | - | -
UDP-4''-ketopentose:UDP-4-amino-4-deoxy-L-arabinose aminotransferase | L-Glutamate + UDP-4-keto-pyranose <-> 2-Oxoglutarate + Uridine 5''-diphospho-{beta}-4-deoxy-4-amino-L-arabinose | cytosol | 2.6.1.87 | - | -
Transport (cytoplasm to periplasm) | Undecaprenyl phosphate-4-amino-4-deoxy-L-arabinose [cytosol] -> Undecaprenyl phosphate-4-amino-4-deoxy-L-arabinose [periplasm] | several | - | - | -

Genes: WP_070071782.1, WP_070073016.1, WP_070072616.1, WP_083250590.1, WP_070072554.1, WP_070073716.1, WP_070072940.1, WP_070071773.1, WP_070072711.1, WP_070071781.1, WP_070071772.1, WP_070071771.1, WP_083250589.1, WP_070071780.1, WP_070072612.1, WP_070073476.1, WP_070072471.1, WP_070072319.1, WP_070071783.1, WP_070073458.1, WP_070072614.1, WP_083250686.1, WP_070072318.1, WP_038086394.1, WP_070073440.1, WP_070071891.1, WP_070072909.1

Subsystem: Lipopolysaccharide Biosynthesis / Recycling